Sphingolipid metabolism - Vibrio anguillarum NB10
KEGG pathway vau00600
Organism: Vibrio anguillarum NB10 (Prokaryotes > Bacteria > other Gammaproteobacteria > Vibrio)
Projected from a reference pathway through KEGG orthologs, so not all of it need apply to this organism.
Class: Metabolism > Lipid metabolism

[Reactions]
Digalactosylceramide => Galactosylceramide. Digalactosylceramide + H2O <=> Galactosylceramide + D-Galactose (R04019, EC 3.2.1.22). Catalysed by alpha-galactosidase: galA (VANGNB10_cI1117).
Lactosylceramide => Glucosylceramide. Lactosylceramide + H2O <=> Glucosylceramide + D-Galactose (R03355, EC 3.2.1.23). Catalysed by beta-galactosidase: lacZ (VANGNB10_cI0117c).
Gangliotriaosylceramide-II3 sulfate => Lactosylceramide sulfate. Gangliotriaosylceramide-II3 sulfate + H2O <=> Lactosylceramide sulfate + N-Acetyl-D-galactosamine (R12963, EC 3.2.1.52). Catalysed by hexosaminidase: chb (VANGNB10_cI2011c), exo_I (VANGNB10_cI0513c).
Globoside => alpha-D-Galactosyl-(1->4)-beta-D-galactosyl-(1->4)-beta-D-glucosyl-(1<->1)-ceramide. alpha-D-Galactosyl-(1->4)-beta-D-galactosyl-(1->4)-beta-D-glucosyl-(1<->1)-ceramide + N-Acetyl-D-galactosamine <=> Globoside + H2O (R04184, EC 3.2.1.52). Catalysed by hexosaminidase: chb, exo_I.
alpha-D-Galactosyl-(1->4)-beta-D-galactosyl-(1->4)-beta-D-glucosyl-(1<->1)-ceramide => Lactosylceramide. alpha-D-Galactosyl-(1->4)-beta-D-galactosyl-(1->4)-beta-D-glucosyl-(1<->1)-ceramide + H2O <=> D-Galactose + Lactosylceramide (R03618, EC 3.2.1.22). Catalysed by alpha-galactosidase: galA.
N-Acetyl-D-galactosaminyl-(N-acetylneuraminyl)-D-galactosyl-D-glucosylceramide => GM3. N-Acetyl-D-galactosaminyl-(N-acetylneuraminyl)-D-galactosyl-D-glucosylceramide + H2O <=> GM3 + N-Acetyl-D-galactosamine (R04586, EC 3.2.1.52). Catalysed by hexosaminidase: chb, exo_I.
GA2 => Lactosylceramide. GA2 + H2O <=> Lactosylceramide + N-Acetyl-D-galactosamine (R03492, EC 3.2.1.52). Catalysed by hexosaminidase: chb, exo_I.
